Malonyl-CoA biosynthesis in Neisseria weixii

Class: Lipid metabolism. Proteins placed by automatic annotation (unreviewed entries).

Sub-pathway: malonyl-CoA from acetyl-CoA
Step 1 of 1: biotin carboxylase (EC 6.3.4.14). Genes: accC (EGK74_06510, A0A3N4MVQ9)
  N(6)-biotinyl-L-lysyl-[protein] + hydrogencarbonate + ATP = N(6)-carboxybiotinyl-L-lysyl-[protein] + ADP + phosphate + H(+) [RHEA:13501]
Step 1 of 1: acetyl-CoA carboxytransferase (EC 2.1.3.15). Genes: accA (EGK74_09030, A0A3N4MRS5), accD (EGK74_05055, A0A3N4MYG7)
  N(6)-carboxybiotinyl-L-lysyl-[protein] + acetyl-CoA = N(6)-biotinyl-L-lysyl-[protein] + malonyl-CoA [RHEA:54728]
